# beta-Lactam resistance - Borrelia recurrentis
KEGG pathway bre01501
Organism: Borrelia recurrentis (Prokaryotes > Bacteria > Spirochaetota > Borrelia)
The steps and any description are KEGG's general ones. This genome's genes are matched to them by orthology.
Class: Human Diseases > Drug resistance: antimicrobial

## Interactions and regulation (reference wiring, genes placed by orthology)
Key: -> activation, -| inhibition, => induced expression, =| repressed expression, --- binding, -+- dissociation, ..> indirect effect, -/- lost interaction, ... state change.
beta-Lactam antibiotics -| pbp-3; pbp-2; pbp-1
beta-Lactam antibiotics -> oppA-2 group (oppA-2, oppB-1, oppC-1, oppD, oppF) (indirect effect)
oppA-2 group -> BRE_626 [nagZ]/BRE_7 [nagZ] (indirect effect)

## Genes
BRE_626: beta-glucosidase, putative [K01207; EC 3.2.1.52]
BRE_7: beta-N-acetylhexosaminidase, putative [K01207; EC 3.2.1.52]
oppA-2 (BRE_334): oligopeptide ABC transporter, periplasmic oligopeptide-binding protein [K15580]
oppB-1 (BRE_335): oligopeptide ABC transporter, permease protein [K15581]
oppC-1 (BRE_336): oligopeptide transport system permease protein [K15582]
oppD (BRE_337): oligopeptide transport system ATP-binding protein [K15583]
oppF (BRE_338): oligopeptide transport system ATP-binding protein [K10823]
pbp-3 (BRE_738): penicillin-binding protein [K05366; EC 2.4.99.28, 3.4.16.4]
pbp-2 (BRE_724): penicillin-binding protein [K05515; EC 3.4.16.4]
pbp-1 (BRE_139): penicillin-binding protein [K03587; EC 3.4.16.4]
